S-adenosyl-L-methionine biosynthesis in Terasakiella magnetica

Class: Amino-acid biosynthesis. Proteins placed by automatic annotation (unreviewed entries).

Sub-pathway: S-adenosyl-L-methionine from L-methionine
Step 1 of 1: methionine adenosyltransferase (EC 2.5.1.6). Genes: metK (MTBPR1_110042, A0A1C3RE93)
  L-methionine + ATP + H2O = S-adenosyl-L-methionine + phosphate + diphosphate [RHEA:21080]
